D-Glutamine and D-glutamate metabolism in Acidiluteibacter ferrifornacis
Subsystem of 2692424.3 (emmamglass/ProbioticsAndWomensHealth), a genome-scale metabolic model of Acidiluteibacter ferrifornacis. It holds 3 reactions and 5 genes.
The model file names no subsystems; reactions are grouped by the subsystem or pathway that their identifiers have in BiGG, VMH, KEGG or MetaCyc, so a group may be only a fragment of its pathway.
Gene identifiers with a prefix, such as tal:Thal_1510, appear to be sequence matches in KEGG and can belong to other species.

1. UDP-N-acetylmuramate:L-alanine ligase (ADP-forming) (rxn02286_c), EC 6.3.2.8
   ATP + L-Alanine + UDP-MurNAc => UDP-N-acetylmuramoyl-L-alanine + ADP + Phosphate + H+  (cytosol)
   Genes: tal:Thal_1510 or mbas:ALGA_2289 or mcg:GL4_0392

2. UDP-N-acetylmuramoyl-L-alanine:D-glutamate ligase(ADP-forming) (rxn02008_c), EC 6.3.2.9
   UDP-N-acetylmuramoyl-L-alanine + ATP + D-Glutamate => UDP-N-acetylmuramoyl-L-alanyl-D-glutamate + ADP + Phosphate + H+  (cytosol)
   Genes: scn:Solca_2740

3. Glutamate Racemase (rxn00193_c), EC 5.1.1.3
   L-Glutamate <=> D-Glutamate  (cytosol)
   Genes: efal:FH779_03340

Genes: tal:Thal_1510, mbas:ALGA_2289, mcg:GL4_0392, efal:FH779_03340, scn:Solca_2740